Peroxisome - Corynebacterium ammoniagenes
KEGG pathway camg04146
Organism: Corynebacterium ammoniagenes (Prokaryotes > Bacteria > Actinomycetota > Corynebacterium)
Projected from a reference pathway through KEGG orthologs, so not all of it need apply to this organism.
Class: Cellular Processes > Transport and catabolism

[Genes]
- CAMM_01935: long-chain fatty acid--CoA ligase [K01897; EC 6.2.1.3]
- CAMM_01940: long-chain fatty acid--CoA ligase [K01897; EC 6.2.1.3]
- CAMM_01945: long-chain fatty acid--CoA ligase [K01897; EC 6.2.1.3]
- CAMM_04140: long-chain fatty acid--CoA ligase [K01897; EC 6.2.1.3]
- CAMM_09840: NUDIX hydrolase [K03426; EC 3.6.1.22]
- CAMM_03055: isocitrate dehydrogenase [K00031; EC 1.1.1.42]
- CAMM_01410: catalase [K03781; EC 1.11.1.6]
- CAMM_12060: superoxide dismutase [K04564; EC 1.15.1.1]
